Organism: Halorhabdus tiamatea SARL4B, genome GCF_000470655.1 (Euryarchaeota); 8 of 18 orthologous groups of one pathway present.

- GlpA, Glycerol-3-phosphate dehydrogenase (COG0578; EC 1.1.5.3): HTIA_RS07745 (WP_020936215.1, 588 aa)
  a quinone + sn-glycerol 3-phosphate = dihydroxyacetone phosphate + a quinol
- GldA, Glycerol dehydrogenase (COG0371; EC 1.1.1.6): HTIA_RS01790 (WP_008524715.1, 352 aa)
  glycerol + NAD(+) = dihydroxyacetone + NADH + H(+)
- PksG, 3-hydroxy-3-methylglutaryl CoA synthase (COG3425; EC 2.3.3.10): HTIA_RS12420 (WP_008524044.1, 444 aa)
  acetoacetyl-CoA + acetyl-CoA + H2O = (3S)-3-hydroxy-3-methylglutaryl-CoA + CoA + H(+)
- HMG1, Hydroxymethylglutaryl-CoA reductase (COG1257; EC 1.1.1.34): HTIA_RS02295 (WP_008527419.1, 403 aa)
  (R)-mevalonate + 2 NADP(+) + CoA = (3S)-3-hydroxy-3-methylglutaryl-CoA + 2 NADPH + 2 H(+)
- ERG12, Mevalonate kinase (COG1577; EC 2.7.1.36): HTIA_RS08080 (WP_020936230.1, 330 aa)
  (R)-mevalonate + ATP = (R)-5-phosphomevalonate + ADP + H(+)
- MVD1, Mevalonate pyrophosphate decarboxylase (COG3407; EC 4.1.1.33): HTIA_RS02970 (WP_008527951.1, 323 aa)
  (R)-5-diphosphomevalonate + ATP = isopentenyl diphosphate + ADP + CO2 + phosphate
- Idi, Isopentenyldiphosphate isomerase (COG1443; EC 5.3.3.2): HTIA_RS01645 (WP_008524644.1, 187 aa), HTIA_RS06410 (WP_008526289.1, 418 aa)
  isopentenyl diphosphate = dimethylallyl diphosphate
- IspA, Geranylgeranyl pyrophosphate synthase (COG0142; EC 2.5.1.10): HTIA_RS07985 (WP_008527627.1, 280 aa), HTIA_RS08055 (WP_008527611.1, 346 aa), HTIA_RS12610 (WP_008524101.1, 308 aa), HTIA_RS12790 (WP_020936433.1, 271 aa)
  isopentenyl diphosphate + (2E)-geranyl diphosphate = (2E,6E)-farnesyl diphosphate + diphosphate
Not found in this genome: GpsA (COG0240), DAK1 (COG2376), ERG8 (COG3890), LldD (COG1304), Dxr (COG0743), IspD (COG1211), IspE (COG1947), IspF (COG0245), IspG (COG0821), IspH (COG0761)

Pathway or system: Isoprenoid biosynthesis.
